Organism: Streptomyces glebosus. Proteins placed by automatic annotation (unreviewed entries).

Member: assimilatory sulfite reductase (ferredoxin) (EC 1.8.7.1). Genes: Sgleb_51410 (A0A640T1P1)
  hydrogen sulfide + 6 oxidized [2Fe-2S]-[ferredoxin] + 3 H2O = sulfite + 6 reduced [2Fe-2S]-[ferredoxin] + 7 H(+) [RHEA:23132]

Pathway: nitrate reduction (assimilation) (nitrogen metabolism) in Streptomyces glebosus.
